# Secondary metabolism > phenolics > flavonoid biosynthesis > polyketide/acetate pathway > acetyl-CoA carboxylase (ACC)

Organism: Zea mays
Source: MapMan bin assignment (MapMan store resource 537)

Genes assigned to this bin (3):
- LOC100193636 (uncharacterized LOC100193636)
- LOC542319 (acetyl-coenzyme A carboxylase)
- LOC100037775 (acetyl-CoA carboxylase 2)

Identifier: 9.2.2.1.4
Parent bin: Secondary metabolism > phenolics > flavonoid biosynthesis > polyketide/acetate pathway
